A KEGG organism pathway
Organism: Amphiprion ocellaris (clown anemonefish) (Eukaryotes > Animals > Fishes > other Teleostei)
Projected from a reference pathway through KEGG orthologs, so not all of it need apply to this organism.

[Interactions and regulation (reference wiring, genes placed by orthology)]
- plcb1l group (plcb1l, plcb4, plcb2, plcb3, 111586358 [PLCB]) is linked to prkcaa group (prkcaa, prkcab, prkcbb, prkcg, 111581447 [PRKCB], 111569071 [PRKCG]) via Diacylglycerol.
- L-Glutamate is linked to grm1b group (grm1b, grm5a, grm5b, 111572587 [GRM1]), grm2b group (grm2b, grm2a, grm3, grm6b, grm6a, grm8a, grm8b, 111569772 [GRM4], 111564152 [GRM7], 111574196 [GRM7]), grin3a group (grin3a, grin3bb, grin3ba, grin1a, grin1b, grin2aa, grin2ba, grin2bb, grin2ca, grin2da, grin2db, 111567437 [GRIN2C]), gria1a group (gria1a, gria2b, gria3b, gria3a, gria4a, gria4b, 111585856 [GRIA1], 111570676 [GRIA2]), grik1a group (grik1a, grik2, grik3, grik4, grik5, 111563711 [GRIK1], 111566453 [GRIK2], 111567355 [GRIK5]) and slc1a1 group (slc1a1, slc1a2b, slc1a9, slc1a3a, slc1a6, slc1a8a, slc1a8b, slc1a7b, slc1a7a, 111563811 [SLC1A1], 111576057 [SLC1A3], 111565526 [SLC1A6]) (relation type not given).
- grm1b group activates gnas/111585083 [GNAS].
- gnas/111585083 [GNAS] activates adcy2b group (adcy2b, adcy2a, adcy3a, adcy5, adcy7, adcy8, adcy9a, 111568697 [ADCY1], 111569882 [ADCY1], 111585533 [ADCY2], 111578872 [ADCY3], 111567033 [ADCY6], 111576524 [ADCY6], 111566062 [ADCY8], si:dkey-206f10.1, 111582512 [ADCY9]).
- adcy2b group is linked to prkacaa group (prkacaa, prkacab, prkacbb, prkacba) via 3',5'-Cyclic AMP.
- grm2b group activates gnb5b group (gnb5b, gnb5a, gnao1a, gnb1a, gnb1b, gnb2, gng3, gng5, gng7, gng10, gngt1, gngt2b, gng13b, gng2, gng12b, gng12a, gnb4, gng8, 111581870 [GNAI], 111585435 [GNAI], 111571167 [GNAO], 111573728 [GNG4], si:dkey-204f11.64, 111586963 [GNG5], si:ch211-286b5.5, 111579505 [GNG13], 111568942 [GNG12]).
- gnb5b group inhibits adcy2a group (adcy2b, adcy2a, adcy3a, adcy5, adcy7, adcy8, adcy9a, 111568697 [ADCY1], 111569882 [ADCY1], 111585533 [ADCY2], 111578872 [ADCY3], 111567033 [ADCY6], 111576524 [ADCY6], 111566062 [ADCY8], si:dkey-206f10.1, 111582512 [ADCY9], 111580144 [GABRR]).
- Calcium cation/Sodium cation is linked to grin3a group (relation type not given).
- Sodium cation is linked to gria1a group (relation type not given).
- L-Adrenaline/L-Noradrenaline is linked to adra1d group (adra1d, adra1aa, adra1ab, 111586250 [ADRA1B]), adrb1/adrb2a/111567432 [ADRB2], adra2a group (adra2a, adra2b, adra2db, adra2c, 111566897 [ADRA2A], 111567046 [ADRA2B], 111570710 [ADRA2C], 111577212 [ADRA2C]) and slc6a2 (relation type not given).
- adra1d group activates gna11b/111564939 [GNA11].
- gna11b/111564939 [GNA11] activates plcb1l group.
- adra2a group activates gnb5b group.
- gnb5b group inhibits adcy2b group.
- adrb1/adrb2a/111567432 [ADRB2] activates gnas/111585083 [GNAS].
- L-Adrenaline/L-Noradrenaline is linked to slc18a2/111579962 [SLC18A1_2] (relation type not given).
- Sodium cation/Calcium cation is linked to grik1a group (relation type not given).
- L-Glutamate is linked to slc17a6b group (slc17a6b, slc17a8, slc17a7a, 111582627 [SLC17A6_7_8], 111584103 [SLC17A6_7_8]) (relation type not given).
- Histamine is linked to hrh1, hrh2b/hrh2a and 111579932 [HRH3] (relation type not given).
- 111579932 [HRH3] activates gnb5b group.
- hrh2b/hrh2a activates gnas/111585083 [GNAS].
- hrh1 activates gna11b/111564939 [GNA11].
- Histamine is linked to slc18a2/111579962 [SLC18A1_2] (relation type not given).
- 4-Aminobutanoate is linked to gabbr2 group (gabbr2, gabbr1a, gabbr1b, 111588117 [GABBR]), gabra6a group (gabra6a, gabra2a, gabra3, gabra4, gabra6b, gabra1, gabra5, gabrb3, gabrb2a, gabrb1, gabrd, gabrg1, gabrg2, gabrzb, gabrp, gabrb4, 111580144 [GABRR], 111563568 [GABRA], 111573063 [GABRA], 111563566 [GABRB], 111575939 [GABRB], 111563567 [GABRG], 111566459 [GABRG]) and slc6a1b group (slc6a1b, slc6a1l, slc6a1a, slc6a11b, slc6a11a) (relation type not given).
- gabbr2 group activates gnb5b group.
- Glycine is linked to glra1 group (glra1, glrbb, glra3, 111570659 [GLRB]) and slc6a5/slc6a9 (relation type not given).
- Cl- is linked to glra1 group (relation type not given).
- 4-Aminobutanoate is linked to slc32a1/111564461 [SLC32A]/111583400 [SLC32A] (relation type not given).
- ATP/ADP/UTP is linked to p2ry1 group (p2ry1, p2ry2.1, p2ry4, p2ry6, p2ry11, si:dkey-6n21.13) (relation type not given).
- p2ry1 group activates gna11b/111564939 [GNA11].
- ATP is linked to p2ry11 (relation type not given).
- p2ry11 activates gnas/111585083 [GNAS].
- Acetylcholine is linked to chrm3a group (chrm3a, chrm5b, chrm5a, 111564948 [CHRM3]), chrm2a group (chrm2a, chrm4a, 111585437 [CHRM2], 111585666 [CHRM4]) and chrna3 group (chrna3, chrna4b, chrna7a, chrnb4, chrna6, 111582758 [CHRNA7], 111576478 [CHRNA6]) (relation type not given).
- chrm2a group activates gnb5b group.
- chrm3a group activates gna11b/111564939 [GNA11].
- Glycine is linked to slc32a1/111564461 [SLC32A]/111583400 [SLC32A] (relation type not given).
- ADP/UDP-glucose is linked to p2ry12 (relation type not given).
- p2ry12 activates gnb5b group.
- ATP is linked to p2rx2 group (p2rx2, p2rx3b, p2rx3a, p2rx4b, p2rx5, 111566097 [P2RX5]) (relation type not given).
- ATP is linked to 129348846 [ADORA1] (relation type not given).
- 129348846 [ADORA1] activates gnas/111585083 [GNAS].
- Adenosine is linked to adora2aa/adora2ab/adora2b (relation type not given).
- adora2aa/adora2ab/adora2b activates gnb5b group.
- Sodium cation/Calcium cation is linked to p2rx2 group (relation type not given).
- ache/111576904 [ACHE] is linked to chata/111582227 [CHAT] via Choline.
- chata/111582227 [CHAT] is linked to slc18a3a/slc18a3b via Acetylcholine.
- Sodium cation/Calcium cation is linked to chrna3 group (relation type not given).
- ATP is linked to slc17a9b/111572124 [SLC17A9] (relation type not given).
- Dopamine is linked to drd1b/drd1a/111583548 [DRD1], 111582271 [DRD5], drd2a group (drd2a, drd2l, drd3, drd4-rs, drd4b, 111574652 [DRD2], 111572874 [DRD3], 111575966 [DRD4]) and slc6a3 (relation type not given).
- drd2a group activates gnb5b group.
- gnb5b group inhibits adcy5.
- 111582271 [DRD5] activates gnas/111586146 [GNAL]/111585083 [GNAS].
- gnas/111586146 [GNAL]/111585083 [GNAS] activates adcy5.
- adcy5 is linked to prkacaa group via 3',5'-Cyclic AMP.
- Dopamine is linked to slc18a2/111579962 [SLC18A1_2] (relation type not given).
- pomca/111580118 [POMC]/111584656 [POMC] activates ogfrl1 group (ogfrl1, ogfr, oprd1a, oprd1b, oprk1, oprl1, oprm1, 111579943 [OGFR], 111567822 [OPRK1]).
- ogfrl1 group activates gnb5b group.
- pdyn activates ogfrl1 group.
- 111575776 [PENK] activates ogfrl1 group.
- pnocb/111587413 [PNOC] activates ogfrl1 group.
- tac1 activates tacr1a/tacr1b.
- tacr1a/tacr1b activates gna11b/111564939 [GNA11].
- Serotonin is linked to htr2cl1/htr2b/htr2aa, htr4 group (htr4, htr6, htr7c, si:dkey-247m21.3, 111576609 [HTR4], 111583967 [HTR7]), htr1aa group (htr1aa, htr1b, htr1d, htr1fa, htr1ab, htr5ab, 111572594 [HTR1]), htr3b group (htr3b, 111564618 [HTR3], 111565206 [HTR3], 111565207 [HTR3]) and slc6a4b/slc6a4a (relation type not given).
- htr1aa group activates gnb5b group.
- htr4 group activates gnas/111585083 [GNAS].
- htr2cl1/htr2b/htr2aa activates gna11b/111564939 [GNA11].
- tac1 activates tacr2.
- tacr2 activates gna11b/111564939 [GNA11].
- tac3a/tac3b activates tacr3l/tacr3a.
- tacr3l/tacr3a activates gna11b/111564939 [GNA11].
- Sodium cation is linked to htr3b group (relation type not given).
- Serotonin is linked to slc18a2/111579962 [SLC18A1_2] (relation type not given).

[Genes]
- chata (111564396): choline O-acetyltransferase [K00623; EC 2.3.1.6]
- 111582227: choline O-acetyltransferase-like [K00623; EC 2.3.1.6]
- ache (111564172): acetylcholinesterase [K01049; EC 3.1.1.7]
- 111576904: crystal protein [K01049; EC 3.1.1.7]
- prkcaa (111576423): protein kinase C alpha type isoform X1 [K02677; EC 2.7.11.13]
- prkcab (111586782): protein kinase C alpha type isoform X1 [K02677; EC 2.7.11.13]
- chrm2a (111565671): muscarinic acetylcholine receptor M2a [K04130]
- 111585437: muscarinic acetylcholine receptor M2 [K04130]
- 111564948: muscarinic acetylcholine receptor M3 [K04131]
- chrm3a (111581557): muscarinic acetylcholine receptor M3 [K04131]
- chrm4a (111579041): muscarinic acetylcholine receptor M4 [K04132]
- 111585666: muscarinic acetylcholine receptor M4 [K04132]
- chrm5b (111569567): muscarinic acetylcholine receptor M5b [K04133]
- chrm5a (111587665): muscarinic acetylcholine receptor M5a [K04133]
- adra1aa (111580378): adrenergic receptor alpha-1A [K04135]
- adra1ab (111586615): adrenergic receptor alpha-1A [K04135]
- 111586250: alpha-1A adrenergic receptor-like [K04136]
- adra1d (111576608): adrenergic receptor alpha-1D [K04137]
- 111566897: adrenergic receptor alpha-2A [K04138]
- adra2a (111581670): adrenergic receptor alpha-2A [K04138]
- adra2b (111564716): adrenergic receptor alpha-2B [K04139]
- 111567046: adrenergic receptor alpha-2B [K04139]
- adra2db (111569522): adrenergic receptor alpha-2C [K04140]
- 111570710: adrenergic receptor alpha-2C [K04140]
- adra2c (111576733): adrenergic receptor alpha-2C [K04140]
- 111577212: adrenergic receptor alpha-2C [K04140]
- adrb1 (111567295): adrenergic receptor beta-1 [K04141]
- 111567432: adrenergic receptor beta-2 [K04142]
- adrb2a (111588061): adrenergic receptor beta-2 [K04142]
- drd1b (111574495): dopamine receptor D1 [K04144]
- 111583548: dopamine receptor D1 [K04144]
- drd1a (111588066): dopamine receptor D1 [K04144]
- drd2a (111564953): dopamine receptor D2 [K04145]
- drd2l (111572509): dopamine receptor D2 [K04145]
- 111574652: dopamine receptor D2 [K04145]
- drd3 (111565955): dopamine receptor D3 [K04146]
- 111572874: dopamine receptor D3 [K04146]
- drd4-rs (111567783): dopamine receptor D4 [K04147]
- 111575966: dopamine receptor D4 [K04147]
- drd4b (111582546): dopamine receptor D4 [K04147]
- hrh1 (111562912): histamine receptor H1 [K04149]
- hrh2b (111571972): histamine receptor H2 [K04150]
- hrh2a (111575947): histamine receptor H2 [K04150]
- 111579932: histamine H3 receptor-like [K04151]
- 111572594: 5-hydroxytryptamine receptor 1 [K04153]
- htr1aa (111576664): 5-hydroxytryptamine receptor 1 [K04153]
- htr1b (111577969): 5-hydroxytryptamine receptor 1 [K04153]
- htr1d (111582960): 5-hydroxytryptamine receptor 1 [K04153]
- htr1fa (111583061): 5-hydroxytryptamine receptor 1 [K04153]
- htr1ab (111584804): 5-hydroxytryptamine receptor 1 [K04153]
- htr2cl1 (111562806): 5-hydroxytryptamine receptor 2 [K04157]
- htr2b (111577721): 5-hydroxytryptamine receptor 2 [K04157]
- htr2aa (118471341): 5-hydroxytryptamine receptor 2 [K04157]
- si:dkey-247m21.3 (111563137): 5-hydroxytryptamine receptor 4 [K04160]
- 111576609: 5-hydroxytryptamine receptor 4 [K04160]
- htr4 (111580105): 5-hydroxytryptamine receptor 4 [K04160]
- htr5ab (111579334): 5-hydroxytryptamine receptor 5 [K04161]
- htr6 (111588164): 5-hydroxytryptamine receptor 6 [K04162]
- htr7c (111569436): 5-hydroxytryptamine receptor 7 [K04163]
- 111583967: 5-hydroxytryptamine receptor 7 [K04163]
- oprd1a (111565186): delta-type opioid receptor [K04213]
- oprd1b (111565711): delta-type opioid receptor [K04213]
- 111567822: kappa-type opioid receptor [K04214]
- oprk1 (111579539): kappa-type opioid receptor [K04214]
- oprm1 (111571496): mu-type opioid receptor [K04215]
- oprl1 (111577033): nociceptin receptor [K04216]
- tacr1a (111571360): tachykinin receptor 1 [K04222]
- tacr1b (111574428): tachykinin receptor 1 [K04222]
- tacr2 (111576210): tachykinin receptor 2 [K04223]
- tacr3l (111567150): tachykinin receptor 3 [K04224]
- tacr3a (111567767): tachykinin receptor 3 [K04224]
- 129348846: adenosine receptor A1 [K04265]
- adora2aa (111567160): adenosine receptor A2a [K04266]
- adora2ab (111573908): adenosine receptor A2a [K04266]
- adora2b (111575188): adenosine receptor A2b [K04267]
- p2ry2.1 (111580977): P2Y purinoceptor 2 [K04269]
- p2ry1 (111575857): P2Y purinoceptor 1 [K04270]
- si:dkey-6n21.13 (111564195): P2Y purinoceptor 4 [K04271]
- p2ry4 (111579644): P2Y purinoceptor 4 [K04271]
- p2ry6 (111580978): P2Y purinoceptor 6 [K04272]
- p2ry12 (111575845): P2Y purinoceptor 12 [K04298]
- prkacaa (111573654): protein kinase, cAMP-dependent, catalytic, alpha, genome duplicate a isoform X1 [K04345; EC 2.7.11.11]
- prkacab (111577932): cAMP-dependent protein kinase catalytic subunit alpha [K04345; EC 2.7.11.11]
- prkacbb (111579002): protein kinase, cAMP-dependent, catalytic, beta b isoform X1 [K04345; EC 2.7.11.11]
- prkacba (111586379): protein kinase, cAMP-dependent, catalytic, beta a [K04345; EC 2.7.11.11]
- 111568942: guanine nucleotide-binding protein G(I)/G(S)/G(O) subunit gamma-12 [K04347]
- gng12b (111579963): guanine nucleotide-binding protein G(I)/G(S)/G(O) subunit gamma-12 [K04347]
- gng12a (111585956): guanine nucleotide-binding protein G(I)/G(S)/G(O) subunit gamma-12a [K04347]
- 111571167: guanine nucleotide-binding protein G(o) subunit alpha [K04534]
- gnao1a (111579899): guanine nucleotide-binding protein G(o) subunit alpha [K04534]
- gnb1a (111564732): guanine nucleotide-binding protein G(I)/G(S)/G(T) subunit beta-1 [K04536]
- gnb1b (111579901): guanine nucleotide-binding protein G(I)/G(S)/G(T) subunit beta-1 [K04536]
- gnb2 (111583347): guanine nucleotide-binding protein G(I)/G(S)/G(T) subunit beta-2 [K04537]
- gnb4 (111565983): guanine nucleotide-binding protein subunit beta-4 [K04538]
- gnb5b (111562840): guanine nucleotide-binding protein subunit beta-5 [K04539]
- gnb5a (111577264): guanine nucleotide-binding protein subunit beta-5 [K04539]
- gng3 (111585299): guanine nucleotide-binding protein G(I)/G(S)/G(O) subunit gamma-3 [K04540]
- 111573728: guanine nucleotide-binding protein G(I)/G(S)/G(O) subunit gamma-4 [K04541]
- gng5 (111567699): guanine nucleotide-binding protein G(I)/G(S)/G(O) subunit gamma-5 [K04542]
- si:dkey-204f11.64 (111575040): guanine nucleotide-binding protein G(I)/G(S)/G(O) subunit gamma-5 [K04542]
- 111586963: guanine nucleotide-binding protein G(I)/G(S)/G(O) subunit gamma-5 [K04542]
- gng7 (111572179): guanine nucleotide-binding protein G(I)/G(S)/G(O) subunit gamma-7 [K04543]
- gng8 (111567112): guanine nucleotide-binding protein G(I)/G(S)/G(O) subunit gamma-8 [K04544]
- gng10 (111564823): guanine nucleotide-binding protein G(I)/G(S)/G(O) subunit gamma-10 [K04545]
- si:ch211-286b5.5 (111571885): guanine nucleotide-binding protein G(I)/G(S)/G(O) subunit gamma-10 [K04545]
- gng13b (111568477): guanine nucleotide-binding protein G(I)/G(S)/G(O) subunit gamma-13 [K04547]
- 111579505: guanine nucleotide-binding protein G(I)/G(S)/G(O) subunit gamma-13 [K04547]
- gngt1 (111573371): guanine nucleotide-binding protein G(T) subunit gamma-T1 [K04548]
- gngt2b (111579255): guanine nucleotide-binding protein G(I)/G(S)/G(O) subunit gamma-T2 [K04549]
- 111572587: metabotropic glutamate receptor 1 isoform X1 [K04603]
- grm1b (111578565): metabotropic glutamate receptor 1b isoform X1 [K04603]
- grm5a (111565978): metabotropic glutamate receptor 5 [K04604]
- grm5b (111572653): metabotropic glutamate receptor 5 [K04604]
- grm2b (111574940): metabotropic glutamate receptor 2 [K04605]
- grm2a (111575514): metabotropic glutamate receptor 2 [K04605]
- grm3 (111582531): metabotropic glutamate receptor 3 [K04606]
- 111569772: metabotropic glutamate receptor 4-like [K04607]
- grm6b (111573964): glutamate receptor, metabotropic 6b [K04608]
- grm6a (111575172): glutamate receptor, metabotropic 6a isoform X1 [K04608]
- 111564152: metabotropic glutamate receptor 7-like isoform X1 [K04609]
- 111574196: metabotropic glutamate receptor 7-like [K04609]
- grm8a (111579073): glutamate receptor, metabotropic 8a isoform X1 [K04610]
- grm8b (111580258): glutamate receptor, metabotropic 8b isoform X1 [K04610]
- gabbr2 (111576347): gamma-aminobutyric acid type B receptor [K04615]
- gabbr1a (111579084): gamma-aminobutyric acid type B receptor [K04615]
- gabbr1b (111585354): gamma-aminobutyric acid type B receptor [K04615]
- 111588117: gamma-aminobutyric acid type B receptor [K04615]
- 111581870: guanine nucleotide-binding protein G(i) subunit alpha-2-like [K04630]
- 111585435: guanine nucleotide-binding protein G(i) subunit alpha-1 [K04630]
- gnas (111577652): guanine nucleotide-binding protein G(s) subunit alpha [K04632]
- 111585083: guanine nucleotide-binding protein G(s) subunit alpha [K04632]
- 111586146: guanine nucleotide-binding protein G(olf) subunit alpha isoform X1 [K04633]
- 111564939: guanine nucleotide-binding protein subunit alpha-11 [K04635]
- gna11b (111567721): guanine nucleotide-binding protein subunit alpha-11 [K04635]
- chrna3 (111571634): nicotinic acetylcholine receptor alpha-3 [K04805]
- chrna4b (111571767): nicotinic acetylcholine receptor alpha-4 [K04806]
- 111576478: nicotinic acetylcholine receptor alpha-6 [K04808]
- chrna6 (111576730): nicotinic acetylcholine receptor alpha-6 [K04808]
- chrna7a (111568349): neuronal acetylcholine receptor subunit alpha-7-like [K04809]
- 111582758: neuronal acetylcholine receptor subunit alpha-7-like [K04809]
- chrnb4 (111571632): nicotinic acetylcholine receptor beta-4 [K04815]
- 111564618: 5-hydroxytryptamine receptor 3A-like [K04819]
- 111565206: 5-hydroxytryptamine receptor 3A-like [K04819]
- 111565207: 5-hydroxytryptamine receptor 3A-like [K04819]
- htr3b (111585360): 5-hydroxytryptamine receptor 3B isoform X1 [K04819]
- slc6a1b (111562907): solute carrier family 6 (neurotransmitter transporter, GABA) member 1 [K05034]
- slc6a1l (111571517): solute carrier family 6 (neurotransmitter transporter, GABA) member 1 [K05034]
- slc6a1a (111588706): solute carrier family 6 (neurotransmitter transporter, GABA) member 1 [K05034]
- slc6a2 (111577722): solute carrier family 6 (neurotransmitter transporter, noradrenalin) member 2 [K05035]
- slc6a3 (111566236): solute carrier family 6 (neurotransmitter transporter, dopamine) member 3 [K05036]
- slc6a4b (111568308): solute carrier family 6 (neurotransmitter transporter, serotonin) member 4 [K05037]
- slc6a4a (111588567): solute carrier family 6 (neurotransmitter transporter, serotonin) member 4 [K05037]
- slc6a5 (111565815): solute carrier family 6 (neurotransmitter transporter, glycine) member 5/9 [K05038]
- slc6a9 (111582984): solute carrier family 6 (neurotransmitter transporter, glycine) member 5/9 [K05038]
- slc6a11b (111583593): solute carrier family 6 (neurotransmitter transporter, GABA) member 11 [K05044]
- slc6a11a (111563205): sodium- and chloride-dependent GABA transporter 2-like [K05045]
- 111563568: gamma-aminobutyric acid receptor subunit alpha [K05175]
- gabra6a (111567552): gamma-aminobutyric acid receptor subunit alpha [K05175]
- gabra2a (111570683): gamma-aminobutyric acid receptor subunit alpha [K05175]
- gabra3 (111571964): gamma-aminobutyric acid receptor subunit alpha [K05175]
- gabra4 (111573062): gamma-aminobutyric acid receptor subunit alpha [K05175]
- 111573063: gamma-aminobutyric acid receptor subunit alpha [K05175]
- gabra6b (111575937): gamma-aminobutyric acid receptor subunit alpha [K05175]
- gabra1 (111575938): gamma-aminobutyric acid receptor subunit alpha [K05175]
- gabra5 (111581096): gamma-aminobutyric acid receptor subunit alpha [K05175]
- 111563566: gamma-aminobutyric acid receptor subunit beta [K05181]
- 111575939: gamma-aminobutyric acid receptor subunit beta [K05181]
- gabrb3 (111581095): gamma-aminobutyric acid receptor subunit beta [K05181]
- gabrb2a (111583206): gamma-aminobutyric acid receptor subunit beta [K05181]
- gabrb1 (111583459): gamma-aminobutyric acid receptor subunit beta [K05181]
- gabrd (111564753): gamma-aminobutyric acid receptor subunit delta [K05184]
- 111563567: gamma-aminobutyric acid receptor subunit gamma [K05186]
- 111566459: gamma-aminobutyric acid receptor subunit gamma [K05186]
- gabrg1 (111570684): gamma-aminobutyric acid receptor subunit gamma [K05186]
- gabrg2 (111575935): gamma-aminobutyric acid receptor subunit gamma [K05186]
- gabrzb (111578243): gamma-aminobutyric acid receptor subunit pi [K05189]
- gabrp (111588053): gamma-aminobutyric acid receptor subunit pi [K05189]
- 111580144: gamma-aminobutyric acid receptor subunit rho-3-like isoform X1 [K05190]
- gabrb4 (111571963): gamma-aminobutyric acid receptor subunit theta [K05192]
- glra1 (111578099): glycine receptor subunit alphaZ1 isoform X1 [K05193]
- glra3 (111588883): glycine receptor alpha-3 [K05195]
- 111570659: glycine receptor subunit beta-like [K05196]
- glrbb (111574992): glycine receptor subunit beta isoform X1 [K05196]
- 111585856: glutamate receptor 1 [K05197]
- gria1a (111588065): glutamate receptor 1 [K05197]
- 111570676: glutamate receptor 2 [K05198]
- gria2b (111574991): glutamate receptor 2 [K05198]
- gria3b (111567570): glutamate receptor 3 [K05199]
- gria3a (111577643): glutamate receptor 3 [K05199]
- gria4a (111572663): glutamate receptor 4 [K05200]
- gria4b (111575136): glutamate receptor 4 [K05200]
- 111563711: glutamate receptor, ionotropic kainate 1 [K05201]
- grik1a (111575861): glutamate receptor, ionotropic kainate 1 [K05201]
- 111566453: glutamate receptor, ionotropic kainate 2 [K05202]
- grik2 (111586925): glutamate receptor, ionotropic kainate 2 [K05202]
- grik3 (111572363): glutamate receptor, ionotropic kainate 3 [K05203]
- grik4 (111576234): glutamate receptor, ionotropic kainate 4 [K05204]
- 111567355: glutamate receptor, ionotropic kainate 5 [K05205]
- grik5 (111572413): glutamate receptor, ionotropic kainate 5 [K05205]
- grin1a (111571550): glutamate receptor ionotropic, NMDA 1 [K05208]
- grin1b (111585824): glutamate receptor ionotropic, NMDA 1 [K05208]
- grin2aa (111570022): glutamate receptor ionotropic, NMDA 2A [K05209]
- grin2ba (111569561): glutamate receptor ionotropic, NMDA 2B [K05210]
- grin2bb (111581800): glutamate receptor ionotropic, NMDA 2B [K05210]
- grin2ca (111562898): glutamate receptor ionotropic, NMDA 2C [K05211]
- 111567437: glutamate receptor ionotropic, NMDA 2C [K05211]
- grin2da (111569385): glutamate receptor ionotropic, NMDA 2D [K05212]
- grin2db (111586249): glutamate receptor ionotropic, NMDA 2D [K05212]
- grin3a (111563142): glutamate receptor ionotropic, NMDA 3A [K05213]
- grin3bb (111564534): glutamate receptor ionotropic, NMDA 3B [K05214]
- grin3ba (111569795): glutamate receptor ionotropic, NMDA 3B [K05214]
- p2rx2 (111568319): P2X purinoceptor 2 [K05216]
- p2rx3b (111570674): P2X purinoceptor 3 [K05217]
- p2rx3a (111576494): P2X purinoceptor 3 [K05217]
- p2rx4b (111583074): P2X purinoceptor 4 [K05218]
- 111566097: P2X purinoceptor 5 [K05219]
- p2rx5 (111575190): P2X purinoceptor 5 [K05219]
- pomca (111577563): proopiomelanocortin a [K05228]
- 111580118: pro-opiomelanocortin [K05228]
- 111584656: pro-opiomelanocortin [K05228]
- agrp (111586724): agouti-related protein [K05231]
- tac1 (111571234): protachykinin-1 isoform X2 [K05239]
- tac3a (111587245): tachykinin-3a [K05240]
- tac3b (118470092): tachykinin-3b [K05240]
- 111563811: solute carrier family 1 (neuronal/epithelial high affinity glutamate transporter), member 1 [K05612]
- slc1a1 (111584482): solute carrier family 1 (neuronal/epithelial high affinity glutamate transporter), member 1 [K05612]
- slc1a2b (111563949): solute carrier family 1 (glial high affinity glutamate transporter), member 2 [K05613]
- slc1a9 (111572732): solute carrier family 1 (glial high affinity glutamate transporter), member 2 [K05613]
- 111576057: solute carrier family 1 (glial high affinity glutamate transporter), member 3 [K05614]
- slc1a3a (111576463): solute carrier family 1 (glial high affinity glutamate transporter), member 3 [K05614]
- 111565526: solute carrier family 1 (high affinity glutamate/aspartate transporter), member 6 [K05617]
- slc1a6 (111570616): solute carrier family 1 (high affinity glutamate/aspartate transporter), member 6 [K05617]
- slc1a8a (111563972): solute carrier family 1 (glutamate transporter), member 7 [K05618]
- slc1a8b (111572174): solute carrier family 1 (glutamate transporter), member 7 [K05618]
- slc1a7b (111576139): solute carrier family 1 (glutamate transporter), member 7 [K05618]
- slc1a7a (111587084): solute carrier family 1 (glutamate transporter), member 7 [K05618]
- 111582271: D(5)-like dopamine receptor [K05840]
- plcb1l (111569671): 1-phosphatidylinositol 4,5-bisphosphate phosphodiesterase beta-1 [K05858; EC 3.1.4.11]
- plcb4 (111569680): 1-phosphatidylinositol 4,5-bisphosphate phosphodiesterase beta-4 isoform X1 [K05858; EC 3.1.4.11]
- plcb2 (111577975): 1-phosphatidylinositol 4,5-bisphosphate phosphodiesterase beta-2 isoform X2 [K05858; EC 3.1.4.11]
- plcb3 (111581271): 1-phosphatidylinositol 4,5-bisphosphate phosphodiesterase beta-3 isoform X1 [K05858; EC 3.1.4.11]
- 111586358: 1-phosphatidylinositol 4,5-bisphosphate phosphodiesterase beta-1-like isoform X1 [K05858; EC 3.1.4.11]
- gng2 (111578604): guanine nucleotide-binding protein G(I)/G(S)/G(O) subunit gamma-2 [K07826]
- 111568697: adenylate cyclase type 1-like isoform X1 [K08041; EC 4.6.1.1]
- 111569882: adenylate cyclase type 1-like [K08041; EC 4.6.1.1]
- adcy2b (111562440): adenylate cyclase type 2b isoform X3 [K08042; EC 4.6.1.1]
- adcy2a (111573422): adenylate cyclase type 2 [K08042; EC 4.6.1.1]
- 111585533: adenylate cyclase type 4-like [K08042; EC 4.6.1.1]
- 111578872: adenylate cyclase type 3-like [K08043; EC 4.6.1.1]
- adcy3a (111588972): adenylate cyclase type 3 isoform X1 [K08043; EC 4.6.1.1]
- adcy5 (111573705): adenylate cyclase type 5 isoform X1 [K08045; EC 4.6.1.1]
- 111567033: adenylate cyclase type 6-like [K08046; EC 4.6.1.1]
- 111576524: adenylate cyclase type 6-like [K08046; EC 4.6.1.1]
- adcy7 (111572244): adenylate cyclase type 7 isoform X1 [K08047; EC 4.6.1.1]
- 111566062: adenylate cyclase type 8-like isoform X1 [K08048; EC 4.6.1.1]
- adcy8 (111568870): adenylate cyclase type 8 isoform X1 [K08048; EC 4.6.1.1]
- si:dkey-206f10.1 (111584658): adenylate cyclase type 8 [K08048; EC 4.6.1.1]
- adcy9a (111569892): adenylate cyclase type 9 [K08049; EC 4.6.1.1]
- 111582512: adenylate cyclase type 9-like isoform X1 [K08049; EC 4.6.1.1]
- 111579962: MFS transporter, DHA1 family, solute carrier family 18 (vesicular amine transporter), member A1/2 [K08155]
- slc18a2 (111586787): MFS transporter, DHA1 family, solute carrier family 18 (vesicular amine transporter), member A1/2 [K08155]
- p2ry11 (111574823): P2Y purinoceptor 11 [K08387]
- slc17a6b (111563920): MFS transporter, ACS family, solute carrier family 17 (sodium-dependent inorganic phosphate cotransporter), member 6/7/8 [K12302]
- slc17a8 (111568347): MFS transporter, ACS family, solute carrier family 17 (sodium-dependent inorganic phosphate cotransporter), member 6/7/8 [K12302]
- slc17a7a (111579258): MFS transporter, ACS family, solute carrier family 17 (sodium-dependent inorganic phosphate cotransporter), member 6/7/8 [K12302]
- 111582627: MFS transporter, ACS family, solute carrier family 17 (sodium-dependent inorganic phosphate cotransporter), member 6/7/8 [K12302]
- 111584103: MFS transporter, ACS family, solute carrier family 17 (sodium-dependent inorganic phosphate cotransporter), member 6/7/8 [K12302]
- 111572124: MFS transporter, ACS family, solute carrier family 17 (sodium-dependent inorganic phosphate cotransporter), member 9 [K12303]
- slc17a9b (111574203): MFS transporter, ACS family, solute carrier family 17 (sodium-dependent inorganic phosphate cotransporter), member 9 [K12303]
- slc5a7a (111565065): high-affinity choline transporter 1 [K14387]
- 111566251: high affinity choline transporter 1-like isoform X1 [K14387]
- 111568185: high affinity choline transporter 1-like [K14387]
- 111581113: high-affinity choline transporter 1-like [K14387]
- 111581865: high affinity choline transporter 1-like isoform X2 [K14387]
- slc18a3a (111564397): MFS transporter, DHA1 family, solute carrier family 18 (vesicular acetylcholine transporter), member A3 [K14636]
- slc18a3b (111582236): MFS transporter, DHA1 family, solute carrier family 18 (vesicular acetylcholine transporter), member A3 [K14636]
- 111564461: solute carrier family 32 (vesicular inhibitory amino acid transporter) [K15015]
- 111583400: solute carrier family 32 (vesicular inhibitory amino acid transporter) [K15015]
- slc32a1 (111585094): solute carrier family 32 (vesicular inhibitory amino acid transporter) [K15015]
- pdyn (111587486): proenkephalin-B [K15840]
- 111575776: proenkephalin-A-like [K18832]
- 111581447: protein kinase C beta type isoform X1 [K19662; EC 2.7.11.13]
- prkcbb (111586813): protein kinase C beta type-like [K19662; EC 2.7.11.13]
- 111569071: protein kinase C alpha type-like [K19663; EC 2.7.11.13]
- prkcg (129349649): protein kinase C gamma type isoform X1 [K19663; EC 2.7.11.13]
- pnocb (111571282): prepronociceptin b [K25696]
- 111587413: prepronociceptin-like [K25696]
- ogfrl1 (111570510): opioid growth factor receptor [K27951]
- ogfr (111574183): opioid growth factor receptor [K27951]
- 111579943: opioid growth factor receptor [K27951]

Name of this pathway: Neuroactive ligand signaling - Amphiprion ocellaris (clown anemonefish)
KEGG pathway aoce04082
Class: Environmental Information Processing > Signaling molecules and interaction
